Pyruvate fermentation in Xenorhabdus nematophila ATCC 19061

Class: Fermentation. Proteins placed by automatic annotation (unreviewed entries).

Sub-pathway: formate from pyruvate
Step 1 of 1: formate C-acetyltransferase (EC 2.3.1.54). Genes: pflB (XNC1_1557, D3VBI1)
  formate + acetyl-CoA = pyruvate + CoA [RHEA:11844]
